Regulon: Aco008438 targets
Species: Ananas comosus
Database: PlantRegMap
Method: promoter scan with the factor's binding motif, no further support

Genes with the motif in their promoter (416):
Aco000002, Aco000052, Aco000125, Aco000266, Aco000388, Aco000477, Aco000598, Aco000777, Aco000794, Aco000876, Aco000927, Aco001004, Aco001006, Aco001182, Aco001256, Aco001280, Aco001334, Aco001403, Aco001474, Aco001531, Aco001592, Aco001612, Aco001689, Aco001702, Aco001712,
Aco001817, Aco001908, Aco001928, Aco001937, Aco001965, Aco002103, Aco002180, Aco002337, Aco002339, Aco002364, Aco002389, Aco002508, Aco002520, Aco002532, Aco002707, Aco002871, Aco002975, Aco003012, Aco003077, Aco003106, Aco003145, Aco003168, Aco003212, Aco003306, Aco003307,
Aco003384, Aco003393, Aco003473, Aco003558, Aco003616, Aco003663, Aco003669, Aco003688, Aco003789, Aco003983, Aco003984, Aco004010, Aco004117, Aco004253, Aco004333, Aco004366, Aco004396, Aco004425, Aco004433, Aco004484, Aco004516, Aco004543, Aco004583, Aco004843, Aco004890,
Aco005010, Aco005063, Aco005155, Aco005156, Aco005223, Aco005480, Aco005484, Aco005512, Aco005610, Aco005662, Aco005713, Aco005724, Aco005795, Aco005879, Aco006056, Aco006213, Aco006253, Aco006409, Aco006462, Aco006470, Aco006486, Aco006549, Aco006595, Aco006694, Aco006727,
Aco006731, Aco006846, Aco006886, Aco007090, Aco007240, Aco007242, Aco007433, Aco007495, Aco007601, Aco007633, Aco007788, Aco007886, Aco008041, Aco008064, Aco008073, Aco008136, Aco008191, Aco008221, Aco008428, Aco008585, Aco008699, Aco008704, Aco008726, Aco008774, Aco008786,
Aco008801, Aco008852, Aco008874, Aco008898, Aco008899, Aco008904, Aco008910, Aco008921, Aco009075, Aco009230, Aco009271, Aco009283, Aco009310, Aco009378, Aco009607, Aco009682, Aco009694, Aco009750, Aco009898, Aco010129, Aco010130, Aco010249, Aco010255, Aco010376, Aco010559,
Aco010626, Aco010700, Aco010708, Aco010803, Aco010833, Aco010908, Aco010929, Aco010933, Aco010934, Aco010941, Aco011045, Aco011078, Aco011373, Aco011382, Aco011404, Aco011421, Aco011431, Aco011503, Aco011515, Aco011586, Aco011587, Aco011607, Aco011794, Aco011817, Aco011891,
Aco011947, Aco011996, Aco011999, Aco012066, Aco012084, Aco012085, Aco012233, Aco012441, Aco012543, Aco012699, Aco012740, Aco012863, Aco012865, Aco013083, Aco013090, Aco013302, Aco013324, Aco013363, Aco013372, Aco013496, Aco013528, Aco013548, Aco013586, Aco013603, Aco013624,
Aco013640, Aco013645, Aco013648, Aco013841, Aco013852, Aco014001, Aco014037, Aco014051, Aco014095, Aco014134, Aco014198, Aco014224, Aco014246, Aco014247, Aco014301, Aco014332, Aco014445, Aco014506, Aco014651, Aco014652, Aco014692, Aco014729, Aco014783, Aco014873, Aco014890,
Aco015580, Aco015604, Aco015635, Aco015658, Aco015689, Aco015690, Aco015716, Aco015948, Aco016074, Aco016091, Aco016126, Aco016179, Aco016261, Aco016356, Aco016359, Aco016632, Aco016675, Aco016759, Aco016795, Aco016848, Aco016851, Aco016864, Aco016904, Aco016986, Aco017029,
Aco017048, Aco017079, Aco017123, Aco017126, Aco017256, Aco017462, Aco017467, Aco017542, Aco017569, Aco017646, Aco017799, Aco017817, Aco017818, Aco017919, Aco017967, Aco017987, Aco018004, Aco018089, Aco018160, Aco018193, Aco018229, Aco018301, Aco018424, Aco018574, Aco018581,
Aco018598, Aco018790, Aco018817, Aco018856, Aco018884, Aco018919, Aco019004, Aco019031, Aco019267, Aco019275, Aco019363, Aco019378, Aco019411, Aco019450, Aco019523, Aco019538, Aco019606, Aco019690, Aco019816, Aco019830, Aco019892, Aco019966, Aco019980, Aco019995, Aco020027,
Aco020130, Aco020135, Aco020267, Aco020359, Aco020360, Aco020424, Aco020649, Aco020652, Aco020734, Aco020906, Aco020984, Aco021169, Aco021268, Aco021529, Aco021609, Aco021811, Aco021978, Aco022038, Aco022175, Aco022184, Aco022223, Aco022281, Aco022341, Aco022411, Aco022854,
Aco022872, Aco022948, Aco023330, Aco023361, Aco023369, Aco023373, Aco023392, Aco023404, Aco023475, Aco023621, Aco023635, Aco023702, Aco023852, Aco023957, Aco023990, Aco024032, Aco024121, Aco024249, Aco024304, Aco024337, Aco024338, Aco024495, Aco024532, Aco024605, Aco024676,
Aco024692, Aco024718, Aco024752, Aco024860, Aco024956, Aco025084, Aco025098, Aco025313, Aco025350, Aco025462, Aco025530, Aco025643, Aco025659, Aco025775, Aco025786, Aco025963, Aco026045, Aco026107, Aco026123, Aco026356, Aco026357, Aco026402, Aco026493, Aco026494, Aco026527,
Aco026621, Aco026751, Aco026861, Aco026958, Aco026997, Aco027018, Aco027280, Aco027572, Aco027585, Aco027891, Aco027892, Aco027927, Aco028035, Aco028201, Aco028401, Aco028459, Aco028720, Aco029099, Aco029112, Aco029117, Aco029120, Aco029221, Aco029385, Aco029525, Aco029648,
Aco029741, Aco029826, Aco029846, Aco030150, Aco030183, Aco030216, Aco030284, Aco030590, Aco030685, Aco030736, Aco031021, Aco031036, Aco031043, Aco031125, Aco031327, Aco031605
